S-adenosyl-L-methionine biosynthesis in Chitinophaga niabensis

Class: Amino-acid biosynthesis. Proteins placed by automatic annotation (unreviewed entries).

Sub-pathway: S-adenosyl-L-methionine from L-methionine
Step 1 of 1: methionine adenosyltransferase (EC 2.5.1.6). Genes: metK (SAMN04488055_1567, A0A1N6EFN0)
  L-methionine + ATP + H2O = S-adenosyl-L-methionine + phosphate + diphosphate [RHEA:21080]
